Type IV secretion system in Pseudorhodoplanes sinuspersici RIPI110

Genome GCF_002119765.1 (Alphaproteobacteria); 11 of 18 orthologous groups present.

- VirB1, Type IV secretion system lytic transglycosylase VirB1 (COG6031): CAK95_RS02475 (WP_086086385.1, 247 aa), CAK95_RS19535 (WP_086089436.1, 246 aa)
- VirB2, Type IV secretion/DNA transfer system pilin VirB2/TrbC (COG3838): CAK95_RS02355 (WP_086091149.1, 101 aa), CAK95_RS19590 (WP_245303882.1, 87 aa)
- VirB4, Type IV secretion system ATPase VirB4 (COG3451): CAK95_RS02345 (WP_086086362.1, 811 aa), CAK95_RS19600 (WP_086089446.1, 811 aa)
- VirB9, Type IV secretion/DNA transfer system protein VirB9/TraO/TrbG/CagX (COG3504): CAK95_RS02320 (WP_086086358.1, 332 aa), CAK95_RS19625 (WP_086089450.1, 334 aa)
- VirB10, Type IV secretion/DNA transfer system protein VirB10/TraF (COG2948): CAK95_RS02315 (WP_086086357.1, 400 aa), CAK95_RS19630 (WP_086089451.1, 399 aa)
- VirD2, Type IV secretion/DNA transfer system DNA endonuclease (relaxase) VirD2 (COG3843): CAK95_RS02470 (WP_086091151.1, 579 aa), CAK95_RS19540 (WP_086091522.1, 579 aa)
- VirD4, Type IV secretion/DNA transfer system ATPase VirD4/TraG/TraD (COG3505): CAK95_RS02460 (WP_086086383.1, 677 aa), CAK95_RS19550 (WP_086091523.1, 676 aa)
- TraF, Type IV secretion/DNA transfer system protease TraF (COG4959): CAK95_RS02490 (WP_086086388.1, 181 aa), CAK95_RS19520 (WP_086089434.1, 181 aa)
- TrbD, Type IV secretion/DNA transfer system protein TrbD, VirB3/TrbD family (COG5268): CAK95_RS02350 (WP_086086363.1, 89 aa), CAK95_RS19595 (WP_086089445.1, 89 aa)
- TrbF, Type IV secretion/DNA transfer system protein TrbF, VirB8/TrbF family (COG3701): CAK95_RS02325 (WP_086086359.1, 229 aa), CAK95_RS19620 (WP_086089449.1, 229 aa)
- TrbL, Type IV secretion/DNA transfer system protein TrbL, VirB6//TrbL family (COG3846): CAK95_RS02330 (WP_086086360.1, 449 aa), CAK95_RS19615 (WP_086089448.1, 449 aa)
Not found in this genome: VirB3 (COG3702), VirB5 (COG6032), VirB6 (COG3704), VirB7 (COG6033), VirB8 (COG3736), VirB11 (COG0630), VirJ (COG3946)
